Organism: Aegilops tauschii
Source: MapMan bin assignment (PLAZA 5.0)

Genes assigned to this bin (2):
- AET1Gv20173100
- AET1Gv20967000

MapMan bin: Photosynthesis > photophosphorylation > cytochrome b6/f complex > component PetN
Identifier: 1.1.2.8
Parent bin: Photosynthesis > photophosphorylation > cytochrome b6/f complex
